Tyrosine metabolism in Epibacterium ulvae U95
Subsystem of EMBL GEMs Epibacterium ulvae U95, a genome-scale metabolic model of Epibacterium ulvae U95. It holds 6 reactions and 5 genes.
The model file names no subsystems; reactions are grouped by the subsystem or pathway that their identifiers have in BiGG, VMH, KEGG or MetaCyc, so a group may be only a fragment of its pathway.

1. 4 Hydroxyphenylpyruvateoxygen oxidoreductase, EC 1.13.11.27
   3-(4-Hydroxyphenyl)pyruvate + O2 → CO2 + Homogentisate  (cytosol)
   Genes: WP_090221233.1

2. Homogentisateoxygen 1 2 oxidoreductase  decyclizing, EC 1.13.11.5
   O2 + Homogentisate → H+ + 4 Maleylacetoacetate  (cytosol)
   Genes: WP_090217718.1

3. Maleylacetoacetate isomerase, EC 5.2.1.2
   4 Maleylacetoacetate → 4 Fumarylacetoacetate  (cytosol)
   Genes: WP_090217722.1

4. Fumarylacetoacetase, EC 3.7.1.2
   H2O + 4 Fumarylacetoacetate → Acetoacetate + Fumarate + H+  (cytosol)
   Genes: WP_090217717.1

5. 5 carboxymethyl 2 hydroxymuconate delta isomerase, EC 5.3.3.10
   5-Carboxymethyl-2-hydroxymuconate → 5-Carboxy-2-oxohept-3-enedioate  (cytosol)

6. 2-hydroxyhepta-2,4-diene-1,7-dioate isomerase
   2-Hydroxyhepta-2-4-dienedioate ⇌ 2-Oxohept-3-ene-1,7-dioate  (cytosol)
   Genes: WP_090220554.1

Genes: WP_090221233.1, WP_090217717.1, WP_090217718.1, WP_090220554.1, WP_090217722.1